Peptide metabolism in Nosocomiicoccus massiliensis NP2
Subsystem of AGORA2 Nosocomiicoccus massiliensis NP2, a genome-scale metabolic model of Nosocomiicoccus massiliensis NP2, version 2.01. It holds 18 reactions and 5 genes.
Reactions are grouped by the subsystem they have in other AGORA2 strains.

1. Hydrolysis of L-alanyl-L-aspartate, EC 3.4.11.23
   L-alanyl-L-aspartate + H2O <-> L-alanine + L-aspartate  (cytoplasm)
   Genes: TJ68_RS00975 or TJ68_RS06610 or TJ68_RS01425 or TJ68_RS02765 or TJ68_RS02430

2. Hydrolysis of L-alanyl-L-glutamine, EC 3.4.11.23
   L-alanyl-L-glutamine + H2O <-> L-alanine + L-glutamine  (cytoplasm)
   Genes: TJ68_RS00975 or TJ68_RS06610 or TJ68_RS01425 or TJ68_RS02765 or TJ68_RS02430

3. Hydrolysis of L-alanyl-L-glutamate, EC 3.4.11.23
   L-alanyl-L-glutamate + H2O <-> L-alanine + L-glutamate  (cytoplasm)
   Genes: TJ68_RS00975 or TJ68_RS06610 or TJ68_RS02765 or TJ68_RS01425 or TJ68_RS02430

4. Hydrolysis of L-alanylglycine, EC 3.4.11.23
   L-alanylglycine + H2O <-> L-alanine + Glycine  (cytoplasm)
   Genes: TJ68_RS00975 or TJ68_RS06610 or TJ68_RS02765 or TJ68_RS01425 or TJ68_RS02430

5. Hydrolysis of L-alanyl-L-histidine, EC 3.4.11.23
   L-alanyl-L-histidine + H2O <-> L-alanine + L-histidine  (cytoplasm)
   Genes: TJ68_RS00975 or TJ68_RS06610 or TJ68_RS02765 or TJ68_RS01425 or TJ68_RS02430

6. Hydrolysis of L-alanyl-L-leucine, EC 3.4.11.23
   L-alanyl-L-leucine + H2O <-> L-alanine + L-leucine  (cytoplasm)
   Genes: TJ68_RS00975 or TJ68_RS06610 or TJ68_RS02765 or TJ68_RS01425 or TJ68_RS02430

7. Hydrolysis of L-alanyl-L-threonine, EC 3.4.11.23
   L-alanyl-L-threonine + H2O <-> L-alanine + L-threonine  (cytoplasm)
   Genes: TJ68_RS00975 or TJ68_RS06610 or TJ68_RS02765 or TJ68_RS01425 or TJ68_RS02430

8. Hydrolysis of L-methionyl-L-alanine, EC 3.4.11.23
   H2O + L-methionyl-L-alanine <-> L-alanine + L-methionine  (cytoplasm)
   Genes: TJ68_RS00975 or TJ68_RS06610 or TJ68_RS01425 or TJ68_RS02765 or TJ68_RS02430

9. Hydrolysis of Glycyl-L-methionine, EC 3.4.11.23
   Glycyl-L-methionine + H2O <-> Glycine + L-methionine  (cytoplasm)
   Genes: TJ68_RS00975 or TJ68_RS06610 or TJ68_RS02765 or TJ68_RS01425 or TJ68_RS02430

10. Hydrolysis of Glycyl-L-asparagine, EC 3.4.11.23
   Glycyl-L-asparagine + H2O <-> L-asparagine + Glycine  (cytoplasm)
   Genes: TJ68_RS00975 or TJ68_RS06610 or TJ68_RS01425 or TJ68_RS02765 or TJ68_RS02430

11. Hydrolysis of Glycyl-L-aspartate, EC 3.4.11.23
   Glycyl-L-aspartate + H2O <-> L-aspartate + Glycine  (cytoplasm)
   Genes: TJ68_RS00975 or TJ68_RS06610 or TJ68_RS02765 or TJ68_RS01425 or TJ68_RS02430

12. Hydrolysis of Glycyl-L-glutamine, EC 3.4.11.23
   Glycyl-L-glutamine + H2O <-> L-glutamine + Glycine  (cytoplasm)
   Genes: TJ68_RS00975 or TJ68_RS06610 or TJ68_RS02765 or TJ68_RS01425 or TJ68_RS02430

13. Hydrolysis of Glycyl-L-glutamate, EC 3.4.11.23
   Glycyl-L-glutamate + H2O <-> L-glutamate + Glycine  (cytoplasm)
   Genes: TJ68_RS00975 or TJ68_RS06610 or TJ68_RS02765 or TJ68_RS01425 or TJ68_RS02430

14. Hydrolysis of Glycylleucine, EC 3.4.11.2
   Glycylleucine + H2O <-> Glycine + L-leucine  (cytoplasm)
   Genes: TJ68_RS00975 or TJ68_RS06610 or TJ68_RS02765 or TJ68_RS01425 or TJ68_RS02430

15. Hydrolysis of Glycylphenylalanine, EC 3.4.11.2
   Glycylphenylalanine + H2O <-> Glycine + L-phenylalanine  (cytoplasm)
   Genes: TJ68_RS00975 or TJ68_RS06610 or TJ68_RS02765 or TJ68_RS01425 or TJ68_RS02430

16. Hydrolysis of Prolylglycine, EC 3.4.13.18
   Glycylproline + H2O <-> Glycine + L-proline  (cytoplasm)
   Genes: TJ68_RS00975 or TJ68_RS06610 or TJ68_RS01425 or TJ68_RS02765 or TJ68_RS02430

17. Hydrolysis of Glycyl-L-tyrosine, EC 3.4.11.23
   Glycyl-L-tyrosine + H2O <-> Glycine + L-tyrosine  (cytoplasm)
   Genes: TJ68_RS00975 or TJ68_RS06610 or TJ68_RS02765 or TJ68_RS01425 or TJ68_RS02430

18. Gly-Cys aminopeptidase
   Gly-Cys + H2O -> L-cysteine + Glycine  (cytoplasm)
   Genes: TJ68_RS00975 or TJ68_RS06610 or TJ68_RS02765 or TJ68_RS01425 or TJ68_RS02430

Genes: TJ68_RS00975, TJ68_RS06610, TJ68_RS01425, TJ68_RS02765, TJ68_RS02430